Organism: Staphylococcus shinii. Proteins placed by automatic annotation (unreviewed entries).

Sub-pathway: L-glutamate 5-semialdehyde from L-ornithine
Step 1 of 1: ornithine aminotransferase (EC 2.6.1.13). Genes: rocD (BU112_12620, A0A418ICK3), rocD (BU112_01825, A0A418IIN0)
  a 2-oxocarboxylate + L-ornithine = L-glutamate 5-semialdehyde + an L-alpha-amino acid [RHEA:13877]

Sub-pathway: L-proline from L-glutamate 5-semialdehyde
Step 1 of 1: pyrroline-5-carboxylate reductase (EC 1.5.1.2). Genes: proC (BU112_10650, A0A418IDQ3)
  L-proline + NADP(+) = (S)-1-pyrroline-5-carboxylate + NADPH + 2 H(+) [RHEA:14109]
  L-proline + NAD(+) = (S)-1-pyrroline-5-carboxylate + NADH + 2 H(+) [RHEA:14105]

Pathway: L-proline biosynthesis (amino-acid biosynthesis) in Staphylococcus shinii.
